One subsystem of EMBL GEMs Massilia namucuonensis CGMCC 1 11014, a genome-scale metabolic model of Massilia namucuonensis CGMCC 1 11014: 113 reactions and 79 genes.
The model file names no subsystems; reactions are grouped by the subsystem or pathway that their identifiers have in BiGG, VMH, KEGG or MetaCyc, so a group may be only a fragment of its pathway.

reaction | equation | compartment | EC | gene rule | PMID
2',3'-cyclic-nucleotide phosphodiesterase (UMP) (periplasm) | 2',3'-Cyclic UMP + H2O → 3'-UMP + H+ | periplasm | 3.1.4.16 | WP_093557765.1 | -
3'-nucleotidase (UMP) (periplasm) | 3'-UMP + H2O → Phosphate + Uridine | periplasm | 3.1.3.6 | WP_093557765.1 | -
2',3'-cyclic-nucleotide phosphodiesterase (CMP) (periplasm) | 2',3'-Cyclic CMP + H2O → 3'-cmp + H+ | periplasm | 3.1.4.16 | WP_093557765.1 | -
3'-nucleotidase (CMP) (periplasm) | 3'-cmp + H2O → Cytidine + Phosphate | periplasm | 3.1.3.6 | WP_093557765.1 | -
2',3'-cyclic-nucleotide phosphodiesterase (AMP) (periplasm) | 2',3'-Cyclic AMP + H2O → 3'-AMP + H+ | periplasm | 3.1.4.16 | WP_093557765.1 | -
3'-nucleotidase (AMP) (periplasm) | 3'-AMP + H2O → Adenosine + Phosphate | periplasm | 3.1.3.6 | WP_093557765.1 | -
2',3'-cyclic-nucleotide phosphodiesterase (GMP) (periplasm) | 2',3'-Cyclic GMP + H2O → 3'-GMP + H+ | periplasm | 3.1.4.16 | WP_093557765.1 | -
3'-nucleotidase (GMP) (periplasm) | 3'-GMP + H2O → Guanosine + Phosphate | periplasm | 3.1.3.6 | WP_093557765.1 | -
Adenylate kinase | AMP + ATP ⇌ 2 ADP | cytosol | 2.7.4.3 | WP_093555283.1 | -
Adentylate kinase (GTP) | AMP + GTP ⇌ ADP + GDP | cytosol | 2.7.4.4 | WP_093555283.1 | -
Adenylate cyclase | ATP → CAMP + Diphosphate | cytosol | 4.6.1.1 | WP_093553730.1 or WP_093557610.1 or WP_093557996.1 or (WP_093554542.1 and WP_093555848.1) | -
3',5'-cyclic-nucleotide phosphodiesterase | CAMP + H2O → AMP + H+ | cytosol | 3.1.4.53 | WP_093560678.1 | -
ADPribose diphosphatase | ADPribose + H2O → AMP + 2 H+ + Alpha-D-Ribose 5-phosphate | cytosol | 3.6.1.13 | WP_093556283.1 | -
AMP nucleosidase | AMP + H2O → Adenine + Alpha-D-Ribose 5-phosphate | cytosol | 3.2.2.4 | WP_093556085.1 | -
Adenine deaminase | Adenine + H+ + H2O → Hypoxanthine + Ammonium | cytosol | 3.5.4.2 | WP_093560924.1 | -
Hypoxanthine dehydrogenase | H2O + Hypoxanthine + NAD+ → H+ + NADH + Xanthine | cytosol | 1.17.1.4 | WP_093559009.1 or WP_093559592.1 or (WP_093552761.1 and WP_093552763.1) | -
Purine-nucleoside phosphorylase (Xanthosine) | Phosphate + Xanthosine ⇌ Alpha-D-Ribose 1-phosphate + Xanthine | cytosol | 2.4.2.1 | WP_093552815.1 | -
Purine-nucleoside phosphorylase (Adenosine) | Adenosine + Phosphate ⇌ Adenine + Alpha-D-Ribose 1-phosphate | cytosol | 2.4.2.1 | WP_093552815.1 | -
Purine-nucleoside phosphorylase (Deoxyadenosine) | Deoxyadenosine + Phosphate ⇌ 2-Deoxy-D-ribose 1-phosphate + Adenine | cytosol | 2.4.2.1 | WP_093552815.1 | -
Deoxyuridine phosphorylase | Deoxyuridine + Phosphate ⇌ 2-Deoxy-D-ribose 1-phosphate + Uracil | cytosol | 2.4.2.4 | WP_093552820.1 or WP_093557191.1 | -
Purine-nucleoside phosphorylase (Deoxyguanosine) | Deoxyguanosine + Phosphate ⇌ 2-Deoxy-D-ribose 1-phosphate + Guanine | cytosol | 2.4.2.4 | WP_093552815.1 | -
Purine-nucleoside phosphorylase (Deoxyinosine) | Deoxyinosine + Phosphate ⇌ 2-Deoxy-D-ribose 1-phosphate + Hypoxanthine | cytosol | 2.4.2.4 | WP_093552815.1 | -
Thymidine phosphorylase | Phosphate + Thymidine ⇌ 2-Deoxy-D-ribose 1-phosphate + Thymine | cytosol | 2.4.2.4 | WP_093552820.1 or WP_093557191.1 | -
Hypoxanthine phosphoribosyltransferase (Hypoxanthine) | Hypoxanthine + 5-Phospho-alpha-D-ribose 1-diphosphate → IMP + Diphosphate | cytosol | 2.4.2.8 | WP_093554101.1 or WP_093558035.1 | -
5'-nucleotidase (IMP) | H2O + IMP → Inosine + Phosphate | cytosol | 3.1.3.5 | WP_093558012.1 | -
Inosine hydrolase | H2O + Inosine → Hypoxanthine + D-Ribose | cytosol | 3.2.2.8 | WP_093556734.1 | -
Purine-nucleoside phosphorylase (Inosine) | Inosine + Phosphate ⇌ Hypoxanthine + Alpha-D-Ribose 1-phosphate | cytosol | 2.4.2.15 | WP_093552815.1 | -
Purine-nucleoside phosphorylase (Guanosine) | Guanosine + Phosphate ⇌ Guanine + Alpha-D-Ribose 1-phosphate | cytosol | 2.4.2.15 | WP_093552815.1 | -
Guanine deaminase | Guanine + H+ + H2O → Ammonium + Xanthine | cytosol | 3.5.4.3 | WP_093554218.1 or WP_093557321.1 | -
Xanthine dehydrogenase | H2O + NAD+ + Xanthine → H+ + NADH + Urate | cytosol | 1.17.1.4 | WP_093559009.1 or WP_093559592.1 or (WP_093552761.1 and WP_093552763.1) | -
Xanthine phosphoribosyltransferase | 5-Phospho-alpha-D-ribose 1-diphosphate + Xanthine → Diphosphate + Xanthosine 5'-phosphate | cytosol | 2.4.2.8 | WP_093558035.1 | -
5'-nucleotidase (XMP) | H2O + Xanthosine 5'-phosphate → Phosphate + Xanthosine | cytosol | 3.1.3.5 | WP_093558012.1 | -
Xanthosine hydrolase | H2O + Xanthosine → D-Ribose + Xanthine | cytosol | 3.2.2.1 | WP_093556734.1 | -
Guanine phosphoribosyltransferase | Guanine + 5-Phospho-alpha-D-ribose 1-diphosphate → GMP + Diphosphate | cytosol | 2.4.2.8 | WP_093554101.1 or WP_093558035.1 | -
Guanylate kinase (GMP:ATP) | ATP + GMP ⇌ ADP + GDP | cytosol | 2.7.4.8 | WP_093557478.1 | -
5'-nucleotidase (GMP) | GMP + H2O → Guanosine + Phosphate | cytosol | 3.1.3.5 | WP_093558012.1 | -
Uracil phosphoribosyltransferase | 5-Phospho-alpha-D-ribose 1-diphosphate + Uracil → Diphosphate + UMP | cytosol | 2.4.2.9 | WP_093555049.1 or WP_093558423.1 | -
5'-nucleotidase (UMP) | H2O + UMP → Phosphate + Uridine | cytosol | 3.1.3.5 | WP_093558012.1 | -
UMP kinase | ATP + UMP ⇌ ADP + UDP | cytosol | 2.7.4.4 | WP_093555323.1 or WP_093560652.1 | -
Ap4A synthetase | 2 ATP + H+ → P1,P4-Bis(5'-adenosyl) tetraphosphate + Diphosphate | cytosol | 2.7.7 | WP_093557673.1 | -
Ap4A hydrolase | P1,P4-Bis(5'-adenosyl) tetraphosphate + H2O → 2 ADP + 2 H+ | cytosol | 3.6.1.41 | WP_093558426.1 | -
ATP amine hydrolysis (spontaneous) | ATP + H+ + H2O → ITP + Ammonium | cytosol | 3.5.4.18 | none (spontaneous) | -
Adentylate kinase (ITP) | AMP + ITP ⇌ ADP + IDP | cytosol | - | WP_093555283.1 | -
Nucleoside-triphosphatase (ITP) | H2O + ITP → H+ + IDP + Phosphate | cytosol | 3.6.1.5 | WP_093557414.1 | -
Nucleoside triphosphate pyrophosphorylase (itp) | H2O + ITP → H+ + IMP + Diphosphate | cytosol | 3.6.1.8 | WP_093557433.1 | -
Cytosine deaminase | Cytosine + H+ + H2O → Ammonium + Uracil | cytosol | 3.5.4.1 | WP_093553199.1 or WP_093561269.1 | -
Cytidylate kinase (CMP) | ATP + CMP ⇌ ADP + CDP | cytosol | 2.7.4.25 | WP_093555323.1 | -
Nucleoside-diphosphate kinase (ATP:CDP) | ATP + CDP ⇌ ADP + CTP | cytosol | 2.7.4.6 | WP_093555283.1 or WP_093558020.1 | -
Nucleoside-triphosphatase (CTP) | CTP + H2O → CDP + H+ + Phosphate | cytosol | 3.6.1.5 | WP_093557414.1 | -
Ribonucleoside-diphosphate reductase (CDP) | CDP + Reduced thioredoxin → DCDP + H2O + Oxidized thioredoxin | cytosol | 1.17.4.1 | WP_093556417.1 or (WP_093558384.1 and WP_093558385.1) | -
Cytidylate kinase (dCMP) | ATP + DCMP ⇌ ADP + DCDP | cytosol | 2.7.4.25 | WP_093555323.1 | -
Nucleoside-diphosphate kinase (ATP:dCDP) | ATP + DCDP ⇌ ADP + DCTP | cytosol | 2.7.4.6 | WP_093555283.1 or WP_093558020.1 | -
DCTP deaminase | DCTP + H+ + H2O → DUTP + Ammonium | cytosol | 3.5.4.13 | WP_093555098.1 | -
DUTP diphosphatase | DUTP + H2O → DUMP + H+ + Diphosphate | cytosol | 3.6.1.23 | WP_093559015.1 | -
5'-nucleotidase (dUMP) | DUMP + H2O → Deoxyuridine + Phosphate | cytosol | 3.1.3.89 | WP_093558012.1 | -
Deoxyuridine kinase (ATP:Deoxyuridine) | ATP + Deoxyuridine → ADP + DUMP + H+ | cytosol | 2.7.1.21 | WP_093556175.1 | -
Thymidylate synthase | DUMP + 5,10-Methylenetetrahydrofolate → 7,8-Dihydrofolate + DTMP | cytosol | 2.1.1.45 | WP_093554194.1 or WP_093555063.1 | -
DTMP kinase | ATP + DTMP ⇌ ADP + DTDP | cytosol | 2.7.4.9 | WP_093559381.1 | -
Nucleoside-diphosphate kinase (ATP:dTDP) | ATP + DTDP ⇌ ADP + DTTP | cytosol | 2.7.4.6 | WP_093555283.1 or WP_093558020.1 | -
5'-nucleotidase (dTMP) | DTMP + H2O → Phosphate + Thymidine | cytosol | 3.1.3.89 | WP_093558012.1 | -
Thymidine kinase (ATP:thymidine) | ATP + Thymidine → ADP + DTMP + H+ | cytosol | 2.7.1.21 | WP_093556175.1 | -
Uridylate kinase (dUMP) | ATP + DUMP ⇌ ADP + DUDP | cytosol | 2.7.4.9 | WP_093560652.1 | -
Nucleoside-diphosphate kinase (ATP:dUDP) | ATP + DUDP ⇌ ADP + DUTP | cytosol | 2.7.4.6 | WP_093555283.1 or WP_093558020.1 | -
Ribonucleoside triphosphate reductase  CTP | CTP + Reduced thioredoxin → DCTP + H2O + Oxidized thioredoxin | cytosol | 1.17.4.2 | WP_093561094.1 | -
Diguanylate cyclase | 2 GTP → 2 Diphosphate + Cyclic diguanosine monophosphate | cytosol | - | WP_093552542.1 or WP_093552649.1 or WP_093552651.1 or WP_093553278.1 or WP_093553459.1 or WP_093554643.1 or WP_093554700.1 or WP_093555067.1 or WP_093555544.1 or WP_093556145.1 or WP_093556187.1 or WP_093556387.1 or WP_093556436.1 or WP_093556497.1 or WP_093556633.1 or WP_093556634.1 or WP_093556677.1 or WP_093557303.1 or WP_093557363.1 or WP_093558825.1 | -
GTP amine hydrolysis (spontaneous) | GTP + H+ + H2O → Ammonium + XTP | cytosol | - | none (spontaneous) | -
Nucleoside triphosphate pyrophosphorylase (xtp) | H2O + XTP → H+ + Diphosphate + Xanthosine 5'-phosphate | cytosol | 3.6.1.66 | WP_093557433.1 | -
Guanylate cyclase | GTP → 3',5'-Cyclic GMP + Diphosphate | cytosol | 4.6.1.2 | WP_093553730.1 | -
3',5'-cyclic-nucleotide phosphodiesterase | 3',5'-Cyclic GMP + H2O → GMP + H+ | cytosol | 3.1.4.35 | WP_093560678.1 | -
Linear diguanylate phosphodiesterase | H2O + 5-Phosphoguanylyl(3->5)guanosine → 2 GMP + H+ | cytosol | - | - | -
Nucleoside-diphosphate kinase (ATP:GDP) | ATP + GDP ⇌ ADP + GTP | cytosol | 2.7.4.6 | WP_093555283.1 or WP_093558020.1 | -
Nucleoside-diphosphate kinase (ATP:UDP) | ATP + UDP ⇌ ADP + UTP | cytosol | 2.7.4.6 | WP_093555283.1 or WP_093558020.1 | -
Ribonucleoside triphosphate reductase  UTP | Reduced thioredoxin + UTP → DUTP + H2O + Oxidized thioredoxin | cytosol | 1.17.4.2 | WP_093561094.1 | -
Nicotinate-nucleotide adenylyltransferase | ATP + H+ + Nicotinate D-ribonucleotide ⇌ Deamino-NAD+ + Diphosphate | cytosol | 2.7.7.18 | WP_093553445.1 or WP_093559606.1 | -
5'-nucleotidase (XMP) | H2O + Xanthosine 5'-phosphate → Phosphate + Xanthosine | periplasm | 3.1.3.5 | WP_093552773.1 | -
5'-nucleotidase (IMP) | H2O + IMP → Inosine + Phosphate | periplasm | 3.1.3.5 | WP_093552773.1 | -
5'-nucleotidase (UMP) | H2O + UMP → Phosphate + Uridine | periplasm | 3.1.3.5 | WP_093552773.1 | -
5'-nucleotidase (dCMP) | DCMP + H2O → Deoxycytidine + Phosphate | cytosol | 3.1.3.89 | WP_093558012.1 | -
Deoxycytidine deaminase | Deoxycytidine + H+ + H2O → Deoxyuridine + Ammonium | cytosol | 3.5.4.5 | WP_093552822.1 | -
5'-nucleotidase (dCMP) | DCMP + H2O → Deoxycytidine + Phosphate | periplasm | 3.1.3.89 | WP_093552773.1 | -
5'-nucleotidase (CMP) | CMP + H2O → Cytidine + Phosphate | cytosol | 3.1.3.91 | WP_093558012.1 | -
Cytidine deaminase | Cytidine + H+ + H2O → Ammonium + Uridine | cytosol | 3.5.4.5 | WP_093552822.1 | -
ATP:cytidine 5'-phosphotransferase | ATP + Cytidine → ADP + CMP + H+ | cytosol | 2.7.1.48 | - | -
5'-nucleotidase (CMP) | CMP + H2O → Cytidine + Phosphate | periplasm | 3.1.3.91 | WP_093552773.1 | -
5'-nucleotidase (dTMP) | DTMP + H2O → Phosphate + Thymidine | periplasm | 3.1.3.89 | WP_093552773.1 | -
5'-nucleotidase (dAMP) | DAMP + H2O → Deoxyadenosine + Phosphate | periplasm | 3.1.3.89 | WP_093552773.1 | -
5'-nucleotidase (AMP) | AMP + H2O → Adenosine + Phosphate | cytosol | 3.1.3.5 | WP_093558012.1 | -
Adenosine deaminase | Adenosine + H+ + H2O → Inosine + Ammonium | cytosol | 3.5.4.4 | WP_093552769.1 or WP_093559039.1 | -
Adenosine kinase | Adenosine + ATP → ADP + AMP + H+ | cytosol | 2.7.1.74 | WP_093555283.1 or WP_093558394.1 | -
5'-nucleotidase (AMP) | AMP + H2O → Adenosine + Phosphate | periplasm | 3.1.3.5 | WP_093552773.1 | -
5'-nucleotidase (dGMP) | DGMP + H2O → Deoxyguanosine + Phosphate | periplasm | 3.1.3.89 | WP_093552773.1 | -
5'-nucleotidase (GMP) | GMP + H2O → Guanosine + Phosphate | periplasm | 3.1.3.5 | WP_093552773.1 | -
Nucleoside-triphosphatase (GTP) | GTP + H2O → GDP + H+ + Phosphate | cytosol | 3.6.5.6 | WP_093557414.1 | -
Nucleoside triphosphate pyrophosphorylase (gtp) | GTP + H2O → GMP + H+ + Diphosphate | cytosol | 3.6.1.8 | WP_093553004.1 | -
Nucleoside triphosphate tripolyhydrolase | GTP + H2O → Guanosine + Inorganic triphosphate | cytosol | - | WP_093556257.1 | -
Ribonucleoside-diphosphate reductase (ADP) | ADP + Reduced thioredoxin → DADP + H2O + Oxidized thioredoxin | cytosol | 1.17.4.1 | WP_093556417.1 or (WP_093558384.1 and WP_093558385.1) | -
Deoxyadenylate kinase | ATP + DAMP ⇌ ADP + DADP | cytosol | 2.7.4.3 | WP_093555283.1 or WP_093558487.1 | -
Nucleoside-diphosphate kinase (ATP:dADP) | ATP + DADP ⇌ ADP + DATP | cytosol | 2.7.4.6 | WP_093555283.1 or WP_093558020.1 | -
DATP amine hydrolysis (spontaneous) | DATP + H+ + H2O → DITP + Ammonium | cytosol | - | none (spontaneous) | -
Nucleoside triphosphate pyrophosphorylase (ditp) | DITP + H2O → DIMP + H+ + Diphosphate | cytosol | 3.6.1.66 | WP_093557433.1 | -
5'-nucleotidase (dIMP) | DIMP + H2O → Deoxyinosine + Phosphate | cytosol | - | WP_093558012.1 | -
Nucleoside triphosphate pyrophosphorylase (datp) | DATP + H2O → DAMP + H+ + Diphosphate | cytosol | 3.6.1.19 | WP_093554865.1 or WP_093556828.1 | -
5'-nucleotidase (dAMP) | DAMP + H2O → Deoxyadenosine + Phosphate | cytosol | 3.1.3.89 | WP_093558012.1 | -
Deoxyadenosine deaminase | Deoxyadenosine + H+ + H2O → Deoxyinosine + Ammonium | cytosol | 3.5.4.4 | WP_093552769.1 or WP_093559039.1 | -
Ribonucleoside-diphosphate reductase (GDP) | GDP + Reduced thioredoxin → DGDP + H2O + Oxidized thioredoxin | cytosol | 1.17.4.1 | WP_093556417.1 or (WP_093558384.1 and WP_093558385.1) | -
Deoxyguanylate kinase (dGMP:ATP) | ATP + DGMP ⇌ ADP + DGDP | cytosol | 2.7.4.8 | WP_093557478.1 | -
Nucleoside-diphosphate kinase (ATP:dGDP) | ATP + DGDP ⇌ ADP + DGTP | cytosol | 2.7.4.6 | WP_093555283.1 or WP_093558020.1 | -
Nucleoside triphosphate pyrophosphorylase (dgtp) | DGTP + H2O → DGMP + H+ + Diphosphate | cytosol | 3.6.1.19 | WP_093553004.1 | -
5'-nucleotidase (dGMP) | DGMP + H2O → Deoxyguanosine + Phosphate | cytosol | 3.1.3.89 | WP_093558012.1 | -
Nucleoside triphosphate tripolyhydrolase | DGTP + H2O → Deoxyguanosine + Inorganic triphosphate | cytosol | 3.1.5.1 | WP_093556257.1 or WP_093556875.1 | -
Ribonucleoside-diphosphate reductase (UDP) | Reduced thioredoxin + UDP → DUDP + H2O + Oxidized thioredoxin | cytosol | 1.17.4.1 | WP_093556417.1 or (WP_093558384.1 and WP_093558385.1) | -
Ribonucleoside triphosphate reductase  ATP | ATP + Reduced thioredoxin → DATP + H2O + Oxidized thioredoxin | cytosol | 1.17.4.2 | WP_093561094.1 | -
Ribonucleoside triphosphate reductase  GTP | GTP + Reduced thioredoxin → DGTP + H2O + Oxidized thioredoxin | cytosol | 1.17.4.2 | WP_093561094.1 | -

Subsystem: Nucleotide Salvage Pathway